EMBL GEMs Levyella massiliensis 9403326, a genome-scale metabolic model of Levyella massiliensis 9403326: subsystems with one or two reactions
The model file names no subsystems; reactions are grouped by the subsystem or pathway that their identifiers have in BiGG, VMH, KEGG or MetaCyc, so a group may be only a fragment of its pathway.

- Succinyl-CoA + 3-Oxoadipate => 3-Oxoadipyl-CoA + Succinate in the cytosol. 3-oxoadipate CoA-transferase (EC 2.8.3.6), no gene assigned.
Subsystem: Aromatic Compounds Degradation, B Ketoadipate pathway

- Coenzyme A + 3-Oxoadipyl-CoA => Acetyl-CoA + Succinyl-CoA in the cytosol. 3-oxoadipyl-CoA thiolase (EC 2.3.1.174), encoded by WP_019190351.1.
Subsystem: Benzoate degradation

- N-Acetyl-D-glucosamine 6-phosphate <=> N-Acetyl-D-glucosamine 1-phosphate in the cytosol. Phosphoacetylglucosamine mutase (EC 5.4.2.3), no gene assigned.
Subsystem: Aminosugars metabolism

- Crotonoyl-CoA + H+ + Nicotinamide adenine dinucleotide - reduced => Butanoyl-CoA + Nicotinamide adenine dinucleotide in the cytosol. Acyl-CoA dehydrogenase (butanoyl-CoA) (EC 1.3.99.2), encoded by WP_019190349.1 or WP_019190468.1.
- H+ + Trans-Hex-2-enoyl-CoA + Nicotinamide adenine dinucleotide - reduced => Hexanoyl-CoA (n-C6:0CoA) + Nicotinamide adenine dinucleotide in the cytosol. Acyl-CoA dehydrogenase (hexanoyl-CoA) (EC 1.3.1.44), encoded by WP_019190468.1.
Subsystem: Fatty Acid Degradation

- DAMP + DATP <=> 2 DADP in the cytosol. Adenylate kinase (d form), encoded by WP_019190259.1.
- CMP + CTP <=> 2 CDP in the cytosol. Adenylate kinase, no gene assigned.
Subsystem: Nucleotides

- 5-amino-1-(5-phospho-D-ribosyl)imidazole + 2 H+ => 4-Amino-5-hydroxymethyl-2-methylpyrimidine + Glycolaldehyde + Phosphate in the cytosol. 4 amino 5 hydroxymethyl 2 methylpyrimidine synthetase, no gene assigned.
Subsystem: Thiamine metabolism

- 5-amino-1-(5-phospho-D-ribosyl)imidazole + CO2 <=> 5-amino-1-(5-phospho-D-ribosyl)imidazole-4-carboxylate + H+ in the cytosol. Phosphoribosylaminoimidazole carboxylase (EC 4.1.1.21), encoded by WP_019190682.1.
Subsystem: IMP Biosynthesis

- 2-Oxoglutarate + D-Alanine <=> D-Glutamate + Pyruvate in the cytosol. D-alanine transaminase (EC 2.6.1.21), encoded by WP_019189707.1.
Subsystem: Stickland Reaction

- D-Glyceraldehyde + H+ + Nicotinamide adenine dinucleotide phosphate - reduced => Glycerol + Nicotinamide adenine dinucleotide phosphate in the cytosol. Alcohol dehydrogenase  glycerol  NADP (EC 1.1.1.72), encoded by WP_019190292.1.
Subsystem: Glycerolipid metabolism

- 2-Demethylmenaquinone 8 + S-Adenosyl-L-methionine + H+ => S-Adenosyl-L-homocysteine + Menaquinol 8 in the cytosol. S-adenosylmethione:2-demthylmenaquinone methyltransferase (menaquinone 8), encoded by WP_019190582.1.
Subsystem: Ubiquinone Biosynthesis

- Adenosine 5'-phosphosulfate + Reduced thioredoxin => AMP + 2 H+ + Sulfite + Oxidized thioredoxin in the cytosol. Adenosine 5'-phosphosulfate reductase; (EC 1.8.4.10), no gene assigned.
Subsystem: Sulfur metabolism

- ATP + Coenzyme A + 4 H+ + Benzoate => AMP + Diphosphate + Benzoyl-CoA in the cytosol. Benzoate CoA ligase (EC 6.2.1.25), no gene assigned.
- Coenzyme A + 4 H+ + O-Succinylbenzoyl-CoA <=> Succinyl-CoA + Benzoyl-CoA in the cytosol. Benzoylsuccinyl-CoA thiolase, no gene assigned.
Subsystem: Aromatic Compound degradation

- ATP + CO2 + Ammonium <=> ADP + Carbamoyl phosphate + 2 H+ in the cytosol. Carbamate kinase (EC 2.7.2.2), encoded by WP_019189946.1.
Subsystem: Nitrogen metabolism

- H+ [extracellular space] + Chorismate [extracellular space] <=> Chorismate [cytosol] + H+ [cytosol]. Chorismate transport inout via proton symport, no gene assigned.
Subsystem: Secondary transporters

- H+ + Nicotinamide adenine dinucleotide phosphate - reduced + O2 + Palmitoyl-CoA (n-C16:0CoA) => 2 H2O + Hexadecenoyl-CoA (n-C16:1CoA) + Nicotinamide adenine dinucleotide phosphate in the cytosol. Palmitoyl CoA desaturase  n C160CoA   n C161CoA (EC 1.14.19.1), no gene assigned.
- ATP + 7 Coenzyme A + 6 Flavin adenine dinucleotide oxidized + 6 H2O + 6 Nicotinamide adenine dinucleotide + Tetradecanoate (n-C14:0) => 7 Acetyl-CoA + AMP + 6 Flavin adenine dinucleotide reduced + 6 H+ + 6 Nicotinamide adenine dinucleotide - reduced + Diphosphate in the cytosol. Fatty acid oxidation (tetradecanoate), no gene assigned.
Subsystem: Fatty Acid Metabolism

- Dihydroneopterin => Glycolaldehyde + 2 Amino 4 hydroxy 6 hydroxymethyl 7 8 dihydropteridine in the cytosol. Dihydroneopterin aldolase, encoded by WP_019189975.1.
Subsystem: Folate biosynthesis

- ATP + Coenzyme A + Octadecenoate (n-C18:1) => AMP + Octadecenoyl-CoA (n-C18:1CoA) + Diphosphate in the cytosol. Fatty acid  CoA ligase  octadecenoate, no gene assigned.
Subsystem: Fatty acid activation

- D-Fructose 1-phosphate <=> Dihydroxyacetone phosphate + D-Glyceraldehyde in the cytosol. D Fructose 1 phosphate D glyceraldehyde 3 phosphate lyase (EC 4.1.2.13), encoded by WP_040942800.1.
Subsystem: Fructose and mannose metabolism

- O2 + Butanesulfonate + Flavin mononucleotide reduced => Butanal + FMN + H+ + H2O + Sulfite in the cytosol. FMN dependent monooxygenase  butanesulfonate, no gene assigned.
Subsystem: Phosphate and sulfur

- FMN + H+ + Nicotinamide adenine dinucleotide phosphate - reduced => Nicotinamide adenine dinucleotide phosphate + Flavin mononucleotide reduced in the cytosol. FMN reductase  NADPH dependent, encoded by WP_084765292.1.
Subsystem: Membrane bioenergetics

- Fumarate + H2O <=> L-Malate in the cytosol. Fumarase (EC 4.2.1.2), encoded by WP_019190566.1.
- ATP + Coenzyme A + Succinate <=> ADP + Phosphate + Succinyl-CoA in the cytosol. Succinyl-CoA synthetase (ADP-forming) (EC 6.2.1.5), no gene assigned.
Subsystem: Citric Acid Cycle

- Flavin adenine dinucleotide oxidized [cytosol] + D-Gluconate [periplasm] <=> Flavin adenine dinucleotide reduced [cytosol] + 2-Dehydro-D-gluconate [periplasm]. GADktpp (EC 1.1.99.3), no gene assigned.
Subsystem: Glycolysis

- 2 Reduced glutathione + Hydrogen peroxide => Oxidized glutathione + 2 H2O in the cytosol. Glutathione peridoxase (EC 1.11.1.9), encoded by WP_019190400.1.
Subsystem: Glutathione metabolism

- Hydroxymethylglutaryl CoA => Acetoacetate + Acetyl-CoA in the cytosol. Hydroxymethylglutaryl-CoA lyase (EC 4.1.3.4), no gene assigned.
Subsystem: Terpenoid backbone biosynthesis

- 2 H2 + Nicotinamide adenine dinucleotide phosphate + Ferredoxin (oxidized form 4:2) <=> 3 H+ + Nicotinamide adenine dinucleotide phosphate - reduced + Ferredoxin (reduced form 4:2) in the cytosol. Ferredoxin NADPH linked hydrogenase, no gene assigned.
Subsystem: Energy Metabolism

- 2-Oxoglutarate + L-Isoleucine <=> (S)-3-Methyl-2-oxopentanoate + L-Glutamate in the cytosol. Isoleucine transaminase (EC 2.6.1.42), no gene assigned.
Subsystem: Valine, leucine, and isoleucine metabolism

- H2O + 4-Imidazolone-5-propanoate => N-Formimidoyl-L-glutamate in the cytosol. Imidazolonepropionase (EC 3.5.2, 3.5.2.7), encoded by WP_019190728.1.
Subsystem: Amino acids and related molecules

- H2O + Maltose => 2 D-Glucose in the cytosol. Alpha glucosidase (EC 3.2.1.20), encoded by WP_019190298.1.
Subsystem: Starch and sucrose metabolism

- 2-C-methyl-D-erythritol 2,4-cyclodiphosphate + H+ + Ferredoxin (reduced form 4:2) => 1-hydroxy-2-methyl-2-(E)-butenyl 4-diphosphate + H2O + Ferredoxin (oxidized form 4:2) in the cytosol. 2C-methyl-D-erythritol 2,4 cyclodiphosphate dehydratase, encoded by WP_019189979.1.
- D-4'-Phosphopantothenate + CTP + L-Cysteine => N-((R)-4-Phosphopantothenoyl)-L-cysteine + CDP + H+ + Phosphate in the cytosol. Phosphopantothenate-cysteine ligase (EC 6.3.2.5), encoded by WP_019190023.1.
Subsystem: Vitamins and Cofactor Biosynthesis

- Coenzyme A + Nicotinamide adenine dinucleotide + Propanal <=> H+ + Nicotinamide adenine dinucleotide - reduced + Propanoyl-CoA in the cytosol. Methylmalonate-semialdehyde dehydrogenase (propanol) (EC 1.2.1.87), no gene assigned.
Subsystem: 1 2 Propanediol Catabolism

- H+ + Nicotinate + 5-Phospho-alpha-D-ribose 1-diphosphate => Nicotinate D-ribonucleotide + Diphosphate in the cytosol. NAPRTase (EC 2.4.2.11), encoded by WP_019190572.1.
Subsystem: Nicotinate and nicotinamide metabolism

- ATP + H2O => ADP + H+ + Phosphate in the cytosol. Nucleoside-triphosphatase (ATP) (EC 3.6.4.9), encoded by WP_019189604.1 or WP_019190015.1 or WP_019190061.1.
- ATP + H2O => ADP + H+ + Phosphate in the cytosol. ATP maintenance requirement (EC 3.6.1.15, 3.6.1.3, 3.6.1.5), spontaneous (no gene).
Subsystem: Biomass and maintenance functions

- Nitrate + Reduced thioredoxin => H2O + Nitrite + Oxidized thioredoxin in the cytosol. NTRARz, encoded by WP_019190550.1.
Subsystem: Nitrite metabolism

- ATP + Bicarbonate + Pyruvate => ADP + H+ + Oxaloacetate + Phosphate in the cytosol. Pyruvate carboxylase (EC 6.4.1.1), no gene assigned.
Subsystem: TCA cycle

- Glyceraldehyde 3-phosphate + L-Glutamine + Alpha-D-Ribose 5-phosphate => L-Glutamate + H+ + 3 H2O + Phosphate + Pyridoxal 5'-phosphate in the cytosol. Pyridoxal-5-phosphate synthase, encoded by WP_019189700.1 and WP_019189701.1.
Subsystem: Amino Acid Metabolism

- ATP + Bicarbonate + Propanoyl-CoA => ADP + H+ + (S)-Methylmalonyl-CoA + Phosphate in the cytosol. Propionyl-CoA carboxylase (EC 6.4.1.3), encoded by WP_019189441.1.
Subsystem: Propanoate metabolism

- ATP + Diphosphate => ADP + Inorganic triphosphate in the cytosol. Polyphosphate kinase, encoded by WP_019190311.1 or WP_040942674.1.
- ATP + Phosphate => ADP + Diphosphate in the cytosol. Polyphosphate kinase, encoded by WP_040942674.1.
Subsystem: Respiration

- ATP + 2-(Formamido)-N1-(5-phospho-D-ribosyl)acetamidine => ADP + 5-amino-1-(5-phospho-D-ribosyl)imidazole + H+ + Phosphate in the cytosol. Phosphoribosylaminoimidazole synthetase (EC 6.3.3.1), encoded by WP_019190679.1.
Subsystem: Nucleotides and nucleic acids

- 399 H2O + Pullulan (n=1200 repeat units, alpha-1,4 and alph-1,6 bounds) => 400 Maltotriose in the extracellular space. Pullulane hydrolysis by alpha-1,6 pullulanase and ?, encoded by WP_084765267.1.
Subsystem: Starch metabolism

- H+ [extracellular space] + Ribitol [extracellular space] => H+ [cytosol] + Ribitol [cytosol]. Ribitol transport in via proton symporter, no gene assigned.
- Nicotinamide adenine dinucleotide + Ribitol <=> H+ + Nicotinamide adenine dinucleotide - reduced + D-Ribulose in the cytosol. Ribitol dehydrogenase (EC 1.1.1.56), no gene assigned.
Subsystem: Pentose and glucuronate interconversions

- H+ + L-tartrate => CO2 + (R)-Glycerate in the cytosol. Tartrate decarboxylase (EC 4.1.1.73), no gene assigned.
Subsystem: Carbohydrates and related molecules

- DUMP + Reduced FMN + 5,10-Methylenetetrahydrofolate => DTMP + FMN + 5,6,7,8-Tetrahydrofolate in the cytosol. TMDSf (EC 2.1.1.45), no gene assigned.
Subsystem: Nucleotide interconversion

- H+ + Nicotinamide adenine dinucleotide phosphate - reduced + Oxidized thioredoxin => Nicotinamide adenine dinucleotide phosphate + Reduced thioredoxin in the cytosol. Thioredoxin reductase (NADPH) (EC 1.8.1.9), encoded by WP_019189761.1 or WP_019190568.1 or WP_019190596.1.
Subsystem: Oxidative Phosphorylation

- 2-Oxoglutarate + L-Tryptophan <=> L-Glutamate + Indolepyruvate in the cytosol. Tryptophan transaminase (EC 2.6.1.27), encoded by WP_019190593.1.
Subsystem: Tryptophan metabolism

- H2O + UDP-N-acetyl-D-glucosamine => N-Acetyl-D-mannosamine + H+ + UDP in the cytosol. UDP-N-acetyl-D-glucosamine 2-epimerase (Hydrolysis) (EC 5.1.3.7), encoded by WP_019190490.1.
Subsystem: Aminosugar metabolism